Organism: Homo sapiens
Category: Metabolite Pathway / Drug Action

Description
Amitriptyline is a tricyclic antidepressant indicated in the treatment of depressive illness, either endogenous or psychotic, and to relieve depression associated anxiety. The non-FDA-approved indications are anxiety, post-traumatic stress disorder, insomnia, chronic pain (diabetic neuropathy, fibromyalgia), irritable bowel syndrome, interstitial cystitis (bladder pain syndrome), migraine prophylaxis, postherpetic neuralgia, and sialorrhea. The three-ring central structure, along with a side chain, is the basic structure of tricyclic antidepressants. The monoamine hypothesis in depression, one of the oldest hypotheses, postulates that deficiencies of serotonin (5-HT) and/or norepinephrine (NE) neurotransmission in the brain lead to depressive effects. Amitriptyline by blocking the reuptake of both serotonin and norepinephrine neurotransmitters. In adrenergic neurons, norepinephrine is synthesized from tyrosine and stored in synaptic vesicles. Once an action potential arrives at the nerve terminal, calcium channels open, causing the influx of calcium in the cytosol. Calcium then triggers the release of neurotransmitters stored in synaptic vesicles via exocytosis. The norepinephrine is released into the synapse and acts on α1, β1 and β2receptors which contribute to mood improvements. The norepinephrine in the synapse is rapidly taken up by the norepinephrine reuptake transporter on the presynaptic neuron, and is recycled. Amitriptyline inhibits these reuptake transporters on adrenergic neurons, thereby increasing norepinephrine concentration in the synapse. This allows more stimulation of adrenergic needed to improve depressive moods. The most commonly encountered side effects of amitriptyline include weight gain, gastrointestinal symptoms like constipation, xerostomia, dizziness, headache, and somnolence.

Proteins
Sodium-dependent noradrenaline transporter (SLC6A2, P23975); Alpha-1A adrenergic receptor (ADRA1A, P35348); Beta-1 adrenergic receptor (ADRB1, P08588); Beta-2 adrenergic receptor (ADRB2, P07550); Synaptic vesicular amine transporter (SLC18A2, Q05940); Voltage-dependent P/Q-type calcium channel subunit alpha-1A (CACNA1A, O00555); Voltage-dependent L-type calcium channel subunit beta-1 (CACNB1, Q02641); Voltage-dependent calcium channel subunit alpha-2/delta-2 (CACNA2D2, Q9NY47); Aromatic-L-amino-acid decarboxylase (DDC, P20711); Dopamine beta-hydroxylase (DBH, P09172); Tyrosine 3-monooxygenase (TH, P07101)

Compounds and other labels in the diagram
Amitriptyline; Ascorbic acid; Copper; Dehydroascorbic acid; Dihydrobiopterin; Dopamine; L-Dopa; L-Tyrosine; Norepinephrine; Pyridoxal 5'-phosphate; Pyrroloquinoline quinone; Tetrahydrobiopterin

Reactions among these elements
1. L-Tyrosine => L-Dopa; enzyme: Tyrosine 3-monooxygenase (TH)

References
PMID 30725910, PMID 12650852, PMID 14744476, PMID 9537821, PMID 8736630, PMID 2887169, PMID 2882428, PMID 2888085, PMID 2590185, PMID 1612608, PMID 1540578, PMID 10490716

Pathway: Amitriptyline Norepinephrine Reuptake Inhibitor Action Pathway (SMP0125187, PW126728)